Organism: Nocardia nova SH22a. Proteins placed by automatic annotation (unreviewed entries).

Sub-pathway: 7,8-diaminononanoate from 8-amino-7-oxononanoate (SAM route)
Step 1 of 1: adenosylmethionine--8-amino-7-oxononanoate transaminase (EC 2.6.1.62). Genes: bioA (NONO_c24080, W5TDF2)
  (8S)-8-amino-7-oxononanoate + S-adenosyl-L-methionine = S-adenosyl-4-methylsulfanyl-2-oxobutanoate + (7R,8S)-7,8-diammoniononanoate [RHEA:16861]

Sub-pathway: biotin from 7,8-diaminononanoate
Step 1 of 2: dethiobiotin synthase (EC 6.3.3.3). Genes: bioD (NONO_c24100, W5TIX6)
  (7R,8S)-7,8-diammoniononanoate + CO2 + ATP = (4R,5S)-dethiobiotin + ADP + phosphate + 3 H(+) [RHEA:15805]
Step 2 of 2: biotin synthase (EC 2.8.1.6). Genes: bioB (NONO_c24140, W5TD08)
  (4R,5S)-dethiobiotin + (sulfur carrier)-SH + 2 reduced [2Fe-2S]-[ferredoxin] + 2 S-adenosyl-L-methionine = (sulfur carrier)-H + biotin + 2 5'-deoxyadenosine + 2 L-methionine + 2 oxidized [2Fe-2S]-[ferredoxin] [RHEA:22060]

Pathway: biotin biosynthesis (cofactor biosynthesis) in Nocardia nova SH22a.
